# Biosynthesis of unsaturated fatty acids - Aeromonas rivuli
KEGG pathway ariv01040
Organism: Aeromonas rivuli (Prokaryotes > Bacteria > other Gammaproteobacteria > Aeromonas)
The steps and any description are KEGG's general ones. This genome's genes are matched to them by orthology.
Class: Metabolism > Lipid metabolism

Reactions:
- Palmitoyl-CoA => Hexadecanoic acid. Palmitoyl-CoA + H2O <=> CoA + Hexadecanoic acid (R01274, EC 3.1.2.2, 3.1.2.20, 3.1.2.-). Catalysed by acyl-CoA thioesterase I: KYK33_04360, KYK33_06585; acyl-CoA thioesterase II: tesB (KYK33_07120); acyl-CoA thioesterase: yciA (KYK33_07640).
- Stearoyl-CoA => Oleoyl-CoA. Stearoyl-CoA + 2 Ferrocytochrome b5 + Oxygen + 2 H+ <=> Oleoyl-CoA + 2 Ferricytochrome b5 + 2 H2O (R02222, EC 1.14.19.1). Catalysed by stearoyl-CoA desaturase (Delta-9 desaturase): KYK33_01285.
- Palmitoyl-CoA => Palmitoleoyl-CoA. Palmitoyl-CoA + 2 Ferrocytochrome b5 + Oxygen + 2 H+ <=> Palmitoleoyl-CoA + 2 Ferricytochrome b5 + 2 H2O (R12173, EC 1.14.19.1). Catalysed by stearoyl-CoA desaturase (Delta-9 desaturase): KYK33_01285.
